Organism: Equus caballus. Proteins placed by automatic annotation (unreviewed entries).

Sub-pathway: 5-amino-1-(5-phospho-D-ribosyl)imidazole from N(2)-formyl-N(1)-(5-phospho-D-ribosyl)glycinamide
Step 2 of 2: phosphoribosylformylglycinamidine cyclo-ligase (EC 6.3.3.1); phosphoribosylamine--glycine ligase (EC 6.3.4.13); phosphoribosylglycinamide formyltransferase 1 (EC 2.1.2.2). Genes: GART (F6UW37)
  2-formamido-N(1)-(5-O-phospho-beta-D-ribosyl)acetamidine + ATP = 5-amino-1-(5-phospho-beta-D-ribosyl)imidazole + ADP + phosphate + H(+) [RHEA:23032]
  5-phospho-beta-D-ribosylamine + glycine + ATP = N(1)-(5-phospho-beta-D-ribosyl)glycinamide + ADP + phosphate + H(+) [RHEA:17453]
  N(1)-(5-phospho-beta-D-ribosyl)glycinamide + (6R)-10-formyltetrahydrofolate = N(2)-formyl-N(1)-(5-phospho-beta-D-ribosyl)glycinamide + (6S)-5,6,7,8-tetrahydrofolate + H(+) [RHEA:15053]

Sub-pathway: 5-amino-1-(5-phospho-D-ribosyl)imidazole-4-carboxamide from 5-amino-1-(5-phospho-D-ribosyl)imidazole-4-carboxylate
Step 1 of 2: phosphoribosylaminoimidazolesuccinocarboxamide synthase (EC 6.3.2.6); phosphoribosylaminoimidazole carboxylase (EC 4.1.1.21). Genes: PAICS (F7D7Z9)
  5-amino-1-(5-phospho-D-ribosyl)imidazole-4-carboxylate + L-aspartate + ATP = (2S)-2-[5-amino-1-(5-phospho-beta-D-ribosyl)imidazole-4-carboxamido]succinate + ADP + phosphate + 2 H(+) [RHEA:22628]
  5-amino-1-(5-phospho-D-ribosyl)imidazole-4-carboxylate + H(+) = 5-amino-1-(5-phospho-beta-D-ribosyl)imidazole + CO2 [RHEA:10792]
Step 2 of 2: adenylosuccinate lyase (EC 4.3.2.2). Genes: K9K2I6
  N(6)-(1,2-dicarboxyethyl)-AMP = fumarate + AMP [RHEA:16853]
  (2S)-2-[5-amino-1-(5-phospho-beta-D-ribosyl)imidazole-4-carboxamido]succinate = 5-amino-1-(5-phospho-beta-D-ribosyl)imidazole-4-carboxamide + fumarate [RHEA:23920]

Sub-pathway: IMP from 5-formamido-1-(5-phospho-D-ribosyl)imidazole-4-carboxamide
Step 1 of 1: IMP cyclohydrolase (EC 3.5.4.10); phosphoribosylaminoimidazolecarboxamide formyltransferase (EC 2.1.2.3). Genes: ATIC (F7C555)
  IMP + H2O = 5-formamido-1-(5-phospho-D-ribosyl)imidazole-4-carboxamide [RHEA:18445]
  (6R)-10-formyltetrahydrofolate + 5-amino-1-(5-phospho-beta-D-ribosyl)imidazole-4-carboxamide = 5-formamido-1-(5-phospho-D-ribosyl)imidazole-4-carboxamide + (6S)-5,6,7,8-tetrahydrofolate [RHEA:22192]
  10-formyldihydrofolate + 5-amino-1-(5-phospho-beta-D-ribosyl)imidazole-4-carboxamide = 5-formamido-1-(5-phospho-D-ribosyl)imidazole-4-carboxamide + 7,8-dihydrofolate [RHEA:59144]

Sub-pathway: N(1)-(5-phospho-D-ribosyl)glycinamide from 5-phospho-alpha-D-ribose 1-diphosphate
Step 1 of 2: amidophosphoribosyltransferase (EC 2.4.2.14). Genes: K9K2N7, PPAT (A0A3Q2HYL9)
  5-phospho-beta-D-ribosylamine + L-glutamate + diphosphate = 5-phospho-alpha-D-ribose 1-diphosphate + L-glutamine + H2O [RHEA:14905]

Not placed at a step:
Other members. Genes: PFAS (F7DW21), K9KBJ2, K9KEL9

Pathway: IMP biosynthesis via de novo pathway (purine metabolism) in Equus caballus.
